A KEGG organism pathway
Organism: Acinetobacter chenhuanii (Prokaryotes > Bacteria > other Gammaproteobacteria > Acinetobacter)
Derived from the reference map by orthology, which does not show that the pathway is active here.
Only part of this genome's gene assignments is listed here.

Genes:
  ABLB96_00195: 16S ribosomal RNA [K01977]
  rplJ (ABLB96_04090): large subunit ribosomal protein L10 [K02864]
  rplK (ABLB96_04080): large subunit ribosomal protein L11 [K02867]
  rplN (ABLB96_00480): large subunit ribosomal protein L14 [K02874]
  rplO (ABLB96_00435): large subunit ribosomal protein L15 [K02876]
  rplP (ABLB96_00495): large subunit ribosomal protein L16 [K02878]
  rplR (ABLB96_00450): large subunit ribosomal protein L18 [K02881]
  rplT (ABLB96_05715): large subunit ribosomal protein L20 [K02887]
  rplU (ABLB96_17255): large subunit ribosomal protein L21 [K02888]
  rplW (ABLB96_00520): large subunit ribosomal protein L23 [K02892]
  rplX (ABLB96_00475): large subunit ribosomal protein L24 [K02895]
  rplY (ABLB96_06685): large subunit ribosomal protein L25 [K02897]
  rpmB (ABLB96_04965): large subunit ribosomal protein L28 [K02902]
  rpmC (ABLB96_00490): large subunit ribosomal protein L29 [K02904]
  rplC (ABLB96_00530): large subunit ribosomal protein L3 [K02906]
  rpmD (ABLB96_00440): large subunit ribosomal protein L30 [K02907]
  rpmG (ABLB96_04960): large subunit ribosomal protein L33 [K02913]
  rpmJ (ABLB96_00425): large subunit ribosomal protein L36 [K02919]
  rplE (ABLB96_00470): large subunit ribosomal protein L5 [K02931]
  rplI (ABLB96_09120): large subunit ribosomal protein L9 [K02939]
  rpsA (ABLB96_12565): small subunit ribosomal protein S1 [K02945]
  rpsL (ABLB96_06865): small subunit ribosomal protein S12 [K02950]
  rpsN (ABLB96_00465): small subunit ribosomal protein S14 [K02954]
  rpsQ (ABLB96_00485): small subunit ribosomal protein S17 [K02961]
  rpsR (ABLB96_09125): small subunit ribosomal protein S18 [K02963]
  rpsS (ABLB96_00510): small subunit ribosomal protein S19 [K02965]
  rpsB (ABLB96_15260): small subunit ribosomal protein S2 [K02967]
  rpsU (ABLB96_14230): small subunit ribosomal protein S21 [K02970]
  rpsD (ABLB96_00410): small subunit ribosomal protein S4 [K02986]
  rpsE (ABLB96_00445): small subunit ribosomal protein S5 [K02988]
  rpsF (ABLB96_09130): small subunit ribosomal protein S6 [K02990]
  rpsG (ABLB96_06870): small subunit ribosomal protein S7 [K02992]
  rpsH (ABLB96_00460): small subunit ribosomal protein S8 [K02994]
  rpsI (ABLB96_00080): small subunit ribosomal protein S9 [K02996]

This pathway is Ribosome - Acinetobacter chenhuanii.
KEGG pathway achu03010
Class: Genetic Information Processing > Translation
